A KEGG organism pathway
Organism: Neisseria musculi (Prokaryotes > Bacteria > Betaproteobacteria > Neisseria)
Derived from the reference map by orthology, which does not show that the pathway is active here.

[Reactions]
* Nicotinate D-ribonucleotide <=> Deamino-NAD+. ATP + Nicotinate D-ribonucleotide <=> Diphosphate + Deamino-NAD+ (R03005, EC 2.7.7.18). Catalysed by nicotinate-nucleotide adenylyltransferase: nadD (H7A79_1758).
* Deamino-NAD+ => NAD+. ATP + Deamino-NAD+ + Ammonia <=> AMP + Diphosphate + NAD+ (R00189, EC 6.3.1.5). Catalysed by NAD+ synthase: nadE (H7A79_0103).
* Succinate semialdehyde => Succinate. Succinate semialdehyde + NAD+ + H2O <=> Succinate + NADH + H+ (R00713, EC 1.2.1.16, 1.2.1.24). Catalysed by succinate-semialdehyde dehydrogenase / glutarate-semialdehyde dehydrogenase: H7A79_1294; succinate-semialdehyde dehydrogenase: H7A79_0531.
* Succinate semialdehyde => Succinate. Succinate semialdehyde + NADP+ + H2O <=> Succinate + NADPH + H+ (R00714, EC 1.2.1.16, 1.2.1.79). Catalysed by succinate-semialdehyde dehydrogenase / glutarate-semialdehyde dehydrogenase: H7A79_1294; succinate-semialdehyde dehydrogenase: H7A79_0531.
* Nicotinate D-ribonucleotide <=> Nicotinate. Nicotinate D-ribonucleotide + Diphosphate + ADP + Orthophosphate <=> Nicotinate + 5-Phospho-alpha-D-ribose 1-diphosphate + ATP + H2O + H+ (R01724, EC 6.3.4.21). Catalysed by nicotinate phosphoribosyltransferase: pncB (H7A79_0952).
* Nicotinate D-ribonucleotide => Nicotinate D-ribonucleoside. Nicotinate D-ribonucleotide + H2O <=> Nicotinate D-ribonucleoside + Orthophosphate (R03346, EC 3.1.3.5). Catalysed by 5'/3'-nucleotidase: surE (H7A79_2370).
* Nicotinamide => Nicotinate. Nicotinamide + H2O <=> Nicotinate + Ammonia (R01268, EC 3.5.1.19). Catalysed by nicotinamidase/pyrazinamidase: H7A79_1538, H7A79_1824, H7A79_2222.
* Nicotinamide D-ribonucleotide <=> NAD+. ATP + Nicotinamide D-ribonucleotide <=> Diphosphate + NAD+ (R00137, EC 2.7.7.18). Catalysed by nicotinate-nucleotide adenylyltransferase: nadD.
* NAD+ => NADP+. ATP + NAD+ <=> ADP + NADP+ (R00104, EC 2.7.1.23). Catalysed by NAD+ kinase: H7A79_0118.
* NAD+ => Nicotinamide. NAD+ + Histone N6-acetyl-L-lysine + H2O <=> Nicotinamide + Histone-L-lysine + O-Acetyl-ADP-ribose + H+ (R10633, EC 2.3.1.286). Catalysed by NAD-dependent protein deacetylase/lipoamidase: H7A79_0850.
* NAD+ => Nicotinamide. NAD+ + Protein N6-acetyl-L-lysine + H2O <=> Nicotinamide + Protein lysine + O-Acetyl-ADP-ribose + H+ (R10634, EC 2.3.1.286). Catalysed by NAD-dependent protein deacetylase/lipoamidase: H7A79_0850.
* Nicotinamide D-ribonucleotide => Nicotinate D-ribonucleotide. Nicotinamide D-ribonucleotide + H2O <=> Nicotinate D-ribonucleotide + Ammonia (R02322, EC 3.5.1.42). Catalysed by nicotinamide-nucleotide amidase: H7A79_2315.
* Nicotinamide D-ribonucleotide => Nicotinamide-beta-riboside. Nicotinamide D-ribonucleotide + H2O <=> Nicotinamide-beta-riboside + Orthophosphate (R02323, EC 3.1.3.5). Catalysed by 5'/3'-nucleotidase: surE.

Name of this pathway: Nicotinate and nicotinamide metabolism - Neisseria musculi
KEGG pathway nmus00760
Class: Metabolism > Metabolism of cofactors and vitamins
